starch degradation II

Organism: Brachypodium distachyon
Source: BrachypodiumCyc table of 20230103 (computationally predicted pathway/genome database)

Steps:
1. starch + n ATP + n H2O => a 6-phosphogluco-amylopectin + n AMP + n phosphate (EC 2.7.9.4; RXN-12203)
   no enzyme is linked to this step in the database
2. a 6-phosphogluco-amylopectin + n ATP + n H2O => a 6-phosphogluco-3-phosphogluco-amylopectin + n AMP + n phosphate (EC 2.7.9.5; RXN-12204)
   no enzyme is linked to this step in the database
3. a 6-phosphogluco-3-phosphogluco-amylopectin + n H2O => an exposed unphosphorylated, unbranched malto-oligosaccharide tail on amylopectin + n phosphate (EC 3.1.3; RXN-12277)
   enzyme: 6-phosophogluco-3-phosphogluco-starch phosphatase, encoded by Bradi3g34990
4. a 6-phosphogluco-amylopectin + n H2O => an exposed unphosphorylated, unbranched malto-oligosaccharide tail on amylopectin + n phosphate (EC 3.1.3; RXN-12276)
   enzyme: 6-phosophogluco-starch phosphatase, encoded by Bradi3g34990
   follows step 1
5. an exposed unphosphorylated, unbranched malto-oligosaccharide tail on amylopectin + n H2O => maltose + an exposed unphosphorylated, (α-1,6)-branched malto-oligosaccharide tail on amylopectin (EC 3.2.1.2; RXN-12279)
   no enzyme is linked to this step in the database
   follows step 3
6. an exposed unphosphorylated, (α-1,6)-branched malto-oligosaccharide tail on amylopectin + n H2O => amylopectin + n linear malto-oligosaccharide (EC 3.2.1.68; RXN-12280)
   no enzyme is linked to this step in the database
   follows step 7
7. a linear malto-oligosaccharide + H2O => a linear malto-oligosaccharide + maltose (EC 3.2.1.2; RXN-12384)
   no enzyme is linked to this step in the database
8. a glucan + maltotriose <=> a glucan + D-glucopyranose (EC 2.4.1.25; RXN-12391)
   no enzyme is linked to this step in the database
9. an exposed unphosphorylated, unbranched malto-oligosaccharide tail on amylopectin + n H2O => amylopectin + maltose (EC 3.2.1.2; RXN-12278)
   no enzyme is linked to this step in the database
   follows step 3, 4

Genes (1): Bradi3g34990

Identifier: PWY-6724
Synonyms: starch mobilization in chloroplast stroma; transitory starch degradation in chloroplast stroma; starch degradation in chloroplast stroma
Pathway class: Starch Degradation
Linked pathways: starch -> starch biosynthesis; D-GLUCOSE -> to cytosol -> sucrose biosynthesis I (from photosynthesis)
Evidence in the reference record: computational, experimental
References: PMID 12508068, 10907795, 15286293, 20443193, 11468361, 9750347, 9761796, 11359613, 12508060, 10652124, 20192737, 17631522, 20018599, 19141707

Summary (from the reference record of this pathway):
General Background Plants accumulate and mobilize starch in both photosynthetic tissue (leaves) and non-photosynthetic storage tissues (such as tuber and seed endosperm). In leaves, starch is synthesized during the light period and is degraded during the dark period. In storage tissues, starch is degraded during tuber sprouting and seed germinating. Except for seed endosperm where starch degradation occurs in an acellular tissue, starch degradation generally occurs in the plastids (chloroplast of leaves and amyloplast of tubers) where starch accumulates. Isoforms of the starch degradation enzymes are also found and in many cases abundant in extra-plastidic subcellular locations in leaves and tubers. Their physiological functions are not well understood [PMID 20192737]. About This Pathway In leaves, starch biosynthesis leads to the formation of granules in the chloroplast stroma during the light period and the granules are degraded during the dark period. The starch granules have very complex structures. Starch is composed of two different polyglucan chains, amylopectins and α-amyloses. The amylopectin chains form double helices that are tightly packed in layers of crystalline lamellae. Starch degradation must proceed from the outside of these granules and requires the disruption of the tight association between amylopectin chains [PMID 20192737]. Recent work has helped to reveal multiple enzymes that are involved in making the exterior polyglucan chains on the starch polymers more accessible to hydrolytic degradation. Notably, in Arabidopsis two enzymes, glucan, water dikinase (GWD) [PMID 16914145, 17666166] and phosphoglucan, water dikinase (PWD) [PMID 15686522, 15618411] sequentially catalyze the addition of phosphate to the C6 and then the C3 residues of glucosyl residues in the amylopectin chains to move them from an insoluble to a soluble state [PMID 19325165, 20192737]. The SEX4 glucan phosphatase can help to make these soluble chains better substrates for the hydrolytic activity of β-amylases by removing the phosphates residues [PMID 20192737]. β-amylases such as BAM3 remove maltose units from the α-1,4-linked unbranched chains of the amylopectin. Maltose is then transported out of the chloroplast for inclusion in various cytosolic sugar metabolism pathways. As BAM3 and other chloroplastic β-amylases release maltose from the exposed chains, they eventually encounter branch points introduced by α-1,6-linked glucosyl residues. Glucoses linked in this manner are not substrates for β-amylases so these enzymes cannot act on the exposed chains again until a debranching enzyme, such as isoamylase 3 (ISA3) removes the α-1,6 linkages. Chloroplastic β-amylases can then continue to release maltose units for export. Malto-oligosaccharide chains containing fewer than four glucosyl residues can be acted on by DPE1 or other chloroplastic disproportionating enzymes to release glucose. This glucose is also be transported to the cytosol for use in sugar metabolism [PMID 20192737]. Though it is not depicted in this pathway, Chloroplastic β-amylases enzymes also likey act on any α-1,4-linked-malto-oligosaccharide chains that are free in the stroma that contain at least four glucose residues [PMID 20192737]. In some species, including Chlamydomonas reinhardtii [PMID 17018036]and Oryza sativa (rice) [PMID 18621947], the malto-oligosaccharides may also be broken down to α-D-glucose 1-phosphate by malto-oligosaccharide phosphorylase enzymes (see reaction). Although a chloroplastic enzyme with this activity can be found in Arabidopsis (PHS1), there is no evidence that it actually participates in starch degradation in that species [PMID 15173560]. In general, the potential in planta role of these enzymes in starch degradation remains a matter of on-going debate and investigation [PMID 20192737].
